Organism: Leifsonia tongyongensis. Proteins placed by automatic annotation (unreviewed entries).

Other members. Genes: G3T36_14910 (A0A6L9Y0E1)

Pathway: protein glycosylation (protein modification) in Leifsonia tongyongensis.
